Organism: Calamus simplicifolius
Source: MapMan bin assignment (PLAZA 5.0)

Phosphoribosyldiphosphate 5-amidotransferase (3):
CALSI_Maker00035217, CALSI_Maker00046341, CALSI_Maker00050349

Adenylosuccinate synthase (1):
CALSI_Maker00030214

Glycinamide synthetase (4):
CALSI_Maker00017567, CALSI_Maker00023078, CALSI_Maker00030681, CALSI_Maker00043515

Glycinamide transformylase (1):
CALSI_Maker00044939

Formylglycinamidine synthase (2):
CALSI_Maker00016816 CALSI_Maker00036888

Aminoimidazole synthase (1):
CALSI_Maker00006164

Aminoimidazole carboxylase (1):
CALSI_Maker00050317

N-succinyl 5-aminoimidazole-4-carboxamide synthase (1):
CALSI_Maker00027404

Adenylosuccinate lyase (5):
CALSI_Maker00025717, CALSI_Maker00005517, CALSI_Maker00007459, CALSI_Maker00007456, CALSI_Maker00025696

Bifunctional 5-aminoimidazole-4-carboxamide transformylase and IMP cyclohydrolase (2):
CALSI_Maker00036528, CALSI_Maker00036534

MapMan bin: Nucleotide metabolism > purines > ribonucleotide (RN) anabolism
Identifier: 6.1.1
Parent bin: Nucleotide metabolism > purines
Child terms with annotated genes: Nucleotide metabolism > purines > ribonucleotide (RN) anabolism > phosphoribosyldiphosphate 5-amidotransferase (3); Nucleotide metabolism > purines > ribonucleotide (RN) anabolism > adenylosuccinate synthase (1); Nucleotide metabolism > purines > ribonucleotide (RN) anabolism > glycinamide RN synthetase (GARS) (4); Nucleotide metabolism > purines > ribonucleotide (RN) anabolism > glycinamide RN transformylase (1); Nucleotide metabolism > purines > ribonucleotide (RN) anabolism > formylglycinamidine RN synthase (2); Nucleotide metabolism > purines > ribonucleotide (RN) anabolism > aminoimidazole RN synthase (1); Nucleotide metabolism > purines > ribonucleotide (RN) anabolism > aminoimidazole RN carboxylase (1); Nucleotide metabolism > purines > ribonucleotide (RN) anabolism > N-succinyl 5-aminoimidazole-4-carboxamide RN synthase (1); Nucleotide metabolism > purines > ribonucleotide (RN) anabolism > adenylosuccinate lyase (5); Nucleotide metabolism > purines > ribonucleotide (RN) anabolism > bifunctional 5-aminoimidazole-4-carboxamide RN transformylase and IMP cyclohydrolase (2)
